Cholesterol metabolism - Eulemur rufifrons (Bennett's brown lemur)
KEGG pathway eruf04979
Organism: Eulemur rufifrons (Bennett's brown lemur) (Eukaryotes > Animals > Mammals > Primates)
Projected from a reference pathway through KEGG orthologs, so not all of it need apply to this organism.
Only part of this genome's gene assignments is listed here.
Class: Organismal Systems > Digestive system

Cholesterol is an essential component of mammalian cell membranes as well as a precursor of bile acids, vitamin D and steroid hormones. Cholesterol homeostasis in humans is regulated by well-balanced mechanisms of intestinal uptake, endogenous synthesis, transport in lipoprotein particles, and biliary excretion. Its abnormal metabolism can lead to increased risk for various endocrine disorders and cardiovascular diseases.

Interactions and regulation (reference wiring, genes placed by orthology):
* Key: -> activation, -| inhibition, => induced expression, =| repressed expression, --- binding, -+- dissociation, ..> indirect effect, -/- lost interaction, ... state change.
* APOC2 -> LPL
* ABCA1 --- APOA1
* APOA1 -> LCAT
* ANGPTL3 -| LPL
* APOA1 --- ABCA1
* APOB --- SORT1
* APOE --- LRP1/LRP2
* LRPAP1 -| LRP1/LRP2
* SORT1 --- APOB
* VDAC1/VDAC2/VDAC3 --- STAR

Genes:
* CYP27A1 (138382514): cholestanetriol 26-monooxygenase [K00488; EC 1.14.15.15]
* CYP7A1 (138381866): cholesterol 7alpha-monooxygenase [K00489; EC 1.14.14.23]
* LCAT (138373852): lecithin-cholesterol acyltransferase [K00650; EC 2.3.1.43]
* LIPA (138376629): lysosomal acid lipase/cholesteryl ester hydrolase [K01052; EC 3.1.1.13]
* LPL (138393580): lipoprotein lipase [K01059; EC 3.1.1.34]
* APOE (138375086): apolipoprotein E [K04524]
* LRP1 (138397574): low-density lipoprotein receptor-related protein 1 (alpha-2-macroglobulin receptor) [K04550]
* ABCA1 (138388442): ATP-binding cassette, subfamily A (ABC1), member 1 [K05641]
* ABCB11 (138399697): ATP-binding cassette, subfamily B (MDR/TAP), member 11 [K05664]
* ABCG5 (138399776): ATP-binding cassette, subfamily G (WHITE), member 5 (sterolin 1) [K05683]
* ABCG8 (138399414): ATP-binding cassette, subfamily G (WHITE), member 8 (sterolin 2) [K05684]
* VDAC1 (138392876): voltage-dependent anion channel protein 1 [K05862]
* VAPA (138383399): vesicle-associated membrane protein-associated protein A [K06096]
* LRP2 (138385351): low density lipoprotein-related protein 2 [K06233]
* APOA1 (138385120): apolipoprotein A-I [K08757]
* APOA2 (138389824): apolipoprotein A-II [K08758]
* APOC3 (138385123): apolipoprotein C-III [K08759]
* APOA4 (138383806): apolipoprotein A-IV [K08760]
* PLTP (138401058): phospholipid transfer protein [K08761]
* MYLIP (138398679): E3 ubiquitin-protein ligase MYLIP [K10637; EC 2.3.2.27]
* VAPB (138401223): vesicle-associated membrane protein-associated protein B [K10707]
* SORT1 (138390905): sortilin [K12388]
* PCSK9 (138390656): proprotein convertase subtilisin/kexin type 9 [K13050; EC 3.4.21.-]
* NPC2 (138380726): Niemann-Pick C2 protein [K13443]
* SCARB1 (138401569): scavenger receptor class B, member 1 [K13885]
* NCEH1 (138386488): neutral cholesterol ester hydrolase 1 [K14349; EC 3.1.1.-]
* APOB (138400160): apolipoprotein B [K14462]
* VDAC2 (138376662): voltage-dependent anion channel protein 2 [K15040]
* VDAC3 (138393813): voltage-dependent anion channel protein 3 [K15041]
* STAR (138393789): steroidogenic acute regulatory protein, mitochondrial [K16931]
* OSBPL5 (138384727): oxysterol-binding protein-related protein 5 [K20464]
* LIPG (138383456): endothelial lipase [K22284; EC 3.1.1.3]
* APOC2 (138374546): apolipoprotein C-II [K22287]
* ANGPTL3 (138390674): angiopoietin-like 3 [K22288]
* LRPAP1 (138400648): alpha-2-macroglobulin receptor-associated protein [K22290]
